Lipid metabolism > lipid degradation > fatty acid degradation > alpha-oxidation > alpha dioxygenase
Davidia involucrata, MapMan bin assignment (PLAZA 5.0)

Identifier: 5.7.3.4.1
Parent bin: Lipid metabolism > lipid degradation > fatty acid degradation > alpha-oxidation

Genes assigned to this bin (3):
- Dinv22046
- Dinv33516
- Dinv33517
